A KEGG organism pathway
Organism: Immundisolibacter cernigliae (Prokaryotes > Bacteria > other Gammaproteobacteria > Immundisolibacter)
Genes are placed on KEGG's reference pathway by orthology. The organism may not use every step.

[Reactions]
- D-Ornithine <=> 5-Amino-2-oxopentanoic acid. D-Ornithine + 2-Oxo acid <=> 5-Amino-2-oxopentanoic acid + D-Amino acid (R02459, EC 2.6.1.21). Catalysed by D-alanine transaminase: PG2T_10435.
- D-Arginine <=> 5-Guanidino-2-oxopentanoate. D-Arginine + 2-Oxo acid <=> 5-Guanidino-2-oxopentanoate + D-Amino acid (R02924, EC 2.6.1.21). Catalysed by D-alanine transaminase: PG2T_10435.
- L-Alanine <=> D-Alanine (R00401, EC 5.1.1.1). Catalysed by alanine racemase: PG2T_06300.
- D-Alanine <=> Pyruvate. D-Alanine + 2-Oxoglutarate <=> Pyruvate + D-Glutamate (R01148, EC 2.6.1.21). Catalysed by D-alanine transaminase: PG2T_10435.
- D-Alanine => D-Alanyl-D-alanine. ATP + 2 D-Alanine <=> ADP + Orthophosphate + D-Alanyl-D-alanine (R01150, EC 6.3.2.4). Catalysed by D-alanine-D-alanine ligase: PG2T_08705.
- D-Alanine <=> Pyruvate. D-Amino acid + Pyruvate <=> 2-Oxo acid + D-Alanine (R01344, EC 2.6.1.21). Catalysed by D-alanine transaminase: PG2T_10435.
- D-Glutamine => D-Glutamate. D-Glutamine + H2O <=> D-Glutamate + Ammonia (R01579, EC 3.5.1.2). Catalysed by glutaminase: PG2T_03735.
- D-Glutamate => UDP-N-acetylmuramoyl-L-alanyl-D-glutamate. ATP + UDP-N-acetylmuramoyl-L-alanine + D-Glutamate <=> ADP + Orthophosphate + UDP-N-acetylmuramoyl-L-alanyl-D-glutamate (R02783, EC 6.3.2.9). Catalysed by UDP-N-acetylmuramoylalanine--D-glutamate ligase: murD (PG2T_08680).
- D-Phenylalanine <=> Phenylpyruvate. D-Phenylalanine + 2-Oxoglutarate <=> Phenylpyruvate + D-Glutamate (R01582, EC 2.6.1.21). Catalysed by D-alanine transaminase: PG2T_10435.
- LL-2,6-Diaminoheptanedioate <=> meso-2,6-Diaminoheptanedioate (R02735, EC 5.1.1.7). Catalysed by diaminopimelate epimerase: PG2T_02125.
- meso-2,6-Diaminoheptanedioate => L-Lysine. meso-2,6-Diaminoheptanedioate <=> L-Lysine + CO2 (R00451, EC 4.1.1.20). Catalysed by diaminopimelate decarboxylase: PG2T_10775.
- D-Lysine => 6-Amino-2-oxohexanoate. D-Lysine + 2-Oxo acid <=> 6-Amino-2-oxohexanoate + D-Amino acid (R02851, EC 2.6.1.21). Catalysed by D-alanine transaminase: PG2T_10435.

This pathway is D-Amino acid metabolism - Immundisolibacter cernigliae.
KEGG pathway gbi00470
Class: Metabolism > Metabolism of other amino acids
